Glycolysis in Metschnikowia bicuspidata

Class: Carbohydrate degradation. Proteins placed by automatic annotation (unreviewed entries).

Sub-pathway: D-glyceraldehyde 3-phosphate and glycerone phosphate from D-glucose
Step 1 of 4: hexokinase (EC 2.7.1.1); glucokinase (EC 2.7.1.2). Genes: METBISCDRAFT_16061 (A0A4P9ZCV6)
  D-glucose + ATP = D-glucose 6-phosphate + ADP + H(+) [RHEA:17825]
  a D-hexose + ATP = a D-hexose 6-phosphate + ADP + H(+) [RHEA:22740]
  D-fructose + ATP = D-fructose 6-phosphate + ADP + H(+) [RHEA:16125]
Step 2 of 4: glucose-6-phosphate isomerase (EC 5.3.1.9). Genes: pgi (METBISCDRAFT_18631, A0A4P9ZC88)
  alpha-D-glucose 6-phosphate = beta-D-fructose 6-phosphate [RHEA:11816]
Step 3 of 4: 6-phosphofructokinase (EC 2.7.1.11). Genes: METBISCDRAFT_13679 (A0A4P9ZF45), METBISCDRAFT_13516 (A0A4P9ZHC2)
  beta-D-fructose 6-phosphate + ATP = beta-D-fructose 1,6-bisphosphate + ADP + H(+) [RHEA:16109]
Step 4 of 4: fructose-bisphosphate aldolase (EC 4.1.2.13). Genes: METBISCDRAFT_26327 (A0A4P9ZF86)
  beta-D-fructose 1,6-bisphosphate = D-glyceraldehyde 3-phosphate + dihydroxyacetone phosphate [RHEA:14729]

Sub-pathway: D-glyceraldehyde 3-phosphate from glycerone phosphate
Step 1 of 1: triose-phosphate isomerase (EC 5.3.1.1). Genes: METBISCDRAFT_30728 (A0A4P9ZCL5)
  D-glyceraldehyde 3-phosphate = dihydroxyacetone phosphate [RHEA:18585]

Sub-pathway: pyruvate from D-glyceraldehyde 3-phosphate
Step 1 of 5: glyceraldehyde-3-phosphate dehydrogenase (phosphorylating) (EC 1.2.1.12); glyceraldehyde-3-phosphate dehydrogenase (NAD(P)(+)) (phosphorylating) (EC 1.2.1.59). Genes: METBISCDRAFT_29138 (A0A4V1J2G2)
  D-glyceraldehyde 3-phosphate + phosphate + NAD(+) = (2R)-3-phospho-glyceroyl phosphate + NADH + H(+) [RHEA:10300]
Step 3 of 5: phosphoglycerate mutase (2,3-diphosphoglycerate-dependent) (EC 5.4.2.11); phosphoglycerate mutase (2,3-diphosphoglycerate-independent) (EC 5.4.2.12). Genes: METBISCDRAFT_21627 (A0A4P9ZJU5), METBISCDRAFT_13719 (A0A4V1J3D0)
  (2R)-2-phosphoglycerate = (2R)-3-phosphoglycerate [RHEA:15901]
Step 4 of 5: phosphopyruvate hydratase (EC 4.2.1.11). Genes: METBISCDRAFT_29728 (A0A4P9ZGW4)
  (2R)-2-phosphoglycerate = phosphoenolpyruvate + H2O [RHEA:10164]
Step 5 of 5: pyruvate kinase (EC 2.7.1.40). Genes: METBISCDRAFT_17000 (A0A4P9ZDE7)
  pyruvate + ATP = phosphoenolpyruvate + ADP + H(+) [RHEA:18157]

Not placed at a step:
Other members. Genes: METBISCDRAFT_13534 (A0A4P9ZFF2)
